RNA processing > RNA 3'-end processing > mRNA polyadenylation > Cleavage Factor II (CF-IIm) complex > component Pcf11
Brassica rapa, MapMan bin assignment (PLAZA 5.0)

Identifier: 16.3.1.5.2
Parent bin: RNA processing > RNA 3'-end processing > mRNA polyadenylation > Cleavage Factor II (CF-IIm) complex

Genes assigned to this bin (4):
BraA04t18288Z, BraA05t19889Z, BraA07t30971Z, BraA09t38170Z
